Pathway: Virion - Human immunodeficiency virus - Ctenopharyngodon idella (grass carp)
KEGG pathway cide03260
Organism: Ctenopharyngodon idella (grass carp) (Eukaryotes > Animals > Fishes > Cypriniformes)
Derived from the reference map by orthology, which does not show that the pathway is active here.
Class: Genetic Information Processing > Information processing in viruses

## Genes
  127496892: C-C chemokine receptor type 2-like [K04180]
  cxcr4a (127514750): C-X-C chemokine receptor type 4 [K04189]
  cxcr4b (127518441): C-X-C chemokine receptor type 4 [K04189]
  cd4-1 (127496790): T-cell surface glycoprotein CD4 [K06454]
